Organism: Cucumis sativus
Source: MapMan bin assignment (MapMan store resource 536)

Genes assigned to this bin (1):
- csav3_1g004380

MapMan bin: Protein translocation > chloroplast > outer envelope TOC translocation system > preprotein receptor (Toc64-III)
Identifier: 23.1.2.4
Parent bin: Protein translocation > chloroplast > outer envelope TOC translocation system
